Arginine and proline metabolism in Verrucosispora sediminis CGMCC 4 3550
Subsystem of EMBL GEMs Verrucosispora sediminis CGMCC 4 3550, a genome-scale metabolic model of Verrucosispora sediminis CGMCC 4 3550. It holds 36 reactions and 40 genes.
The model file names no subsystems; reactions are grouped by the subsystem or pathway that their identifiers have in BiGG, VMH, KEGG or MetaCyc, so a group may be only a fragment of its pathway.

reaction | equation | compartment | EC | gene rule | PMID
Acetylornithine deacetylase | N2-Acetyl-L-ornithine + H2O → Acetate + Ornithine | cytosol | 3.5.1.16 | WP_093402792.1 | -
Ornithine carbamoyltransferase | Carbamoyl phosphate + Ornithine ⇌ L-Citrulline + H+ + Phosphate | cytosol | 2.1.3.3 | WP_093402964.1 or WP_093404253.1 | -
Argininosuccinate synthase | L-Aspartate + ATP + L-Citrulline → AMP + N(omega)-(L-Arginino)succinate + H+ + Diphosphate | cytosol | 6.3.4.5 | WP_093402754.1 or WP_093408919.1 | -
Argininosuccinate lyase | N(omega)-(L-Arginino)succinate ⇌ L-Arginine + Fumarate | cytosol | 4.3.2.1 | WP_093402754.1 or WP_093404776.1 or WP_093408919.1 | -
Ornithine cyclodeaminase | Ornithine → Ammonium + L-Proline | cytosol | 4.3.1.12 | WP_093402968.1 or WP_093410411.1 | -
Proline dehydrogenase | FAD + L-Proline → 1-Pyrroline-5-carboxylate + FADH2 + H+ | cytosol | 1.5.99.8 | WP_093402878.1 or WP_093403466.1 or WP_093408097.1 | -
1-pyrroline-5-carboxylate dehydrogenase | 1-Pyrroline-5-carboxylate + 2 H2O + NAD+ → L-Glutamate + H+ + NADH | cytosol | 1.5.1.12 | WP_093402878.1 or WP_093403357.1 or WP_093406588.1 or WP_093408097.1 | -
N-acetylglutamate synthase | Acetyl-CoA + L-Glutamate → N-Acetyl-L-glutamate + CoA + H+ | cytosol | 2.3.1.1 | WP_093404256.1 or WP_093406359.1 | -
Acetylglutamate kinase | N-Acetyl-L-glutamate + ATP → N-Acetyl-L-glutamyl 5-phosphate + ADP | cytosol | 2.7.2.8 | WP_093404255.1 | -
N-acetyl-g-glutamyl-phosphate reductase | N-Acetyl-L-glutamate 5-semialdehyde + NADP+ + Phosphate ⇌ N-Acetyl-L-glutamyl 5-phosphate + H+ + NADPH | cytosol | 1.2.1.38 | WP_093404258.1 | -
Acetylornithine transaminase | N2-Acetyl-L-ornithine + 2-Oxoglutarate ⇌ N-Acetyl-L-glutamate 5-semialdehyde + L-Glutamate | cytosol | 2.6.1.11 | WP_093406859.1 | -
N-acetylornithine deacetylase | N-Acetyl-L-glutamate 5-semialdehyde + H2O → Acetate + L-Glutamate 5-semialdehyde | cytosol | - | WP_093402792.1 | -
L-glutamate 5-semialdehyde dehydratase (spontaneous) | L-Glutamate 5-semialdehyde → 1-Pyrroline-5-carboxylate + H+ + H2O | cytosol | - | none (spontaneous) | -
Pyrroline-5-carboxylate reductase | 1-Pyrroline-5-carboxylate + 2 H+ + NADPH → NADP+ + L-Proline | cytosol | 1.5.1.2 | WP_093401194.1 | -
Pyrroline-5-carboxylate reductase(nadh) | 1-Pyrroline-5-carboxylate + 2 H+ + NADH → NAD+ + L-Proline | cytosol | 1.5.99.8 | WP_093401194.1 | -
Glutamate 5-kinase | ATP + L-Glutamate → ADP + L-Glutamate 5-phosphate | cytosol | 2.7.2.11 | WP_093403549.1 | -
Glutamate-5-semialdehyde dehydrogenase | L-Glutamate 5-phosphate + H+ + NADPH → L-Glutamate 5-semialdehyde + NADP+ + Phosphate | cytosol | 1.2.1.41 | WP_093403548.1 | -
Glutamate 5 semialdehyde dehydrogenase | L-Glutamate 5-phosphate + H+ + NADH → L-Glutamate 5-semialdehyde + NAD+ + Phosphate | cytosol | 1.2.1.41 | WP_093403548.1 | -
2-keto-4-methylthiobutyrate transamination | L-Glutamate + 2-keto-4-methylthiobutyrate → 2-Oxoglutarate + L-Methionine | cytosol | 2.6.1.5, 2.6.1.57 | WP_093402187.1 | -
4-aminobutyrate transaminase | 4-Aminobutanoate + 2-Oxoglutarate → L-Glutamate + Succinic semialdehyde | cytosol | 2.6.1.19 | WP_093406859.1 or WP_093409014.1 | -
Succinate-semialdehyde dehydrogenase (NAD) | H2O + NAD+ + Succinic semialdehyde → 2 H+ + NADH + Succinate | cytosol | 1.2.1.24 | WP_093401987.1 or WP_093404845.1 or WP_093409640.1 or (WP_093404676.1 and WP_093410624.1) | -
Succinate-semialdehyde dehydrogenase (NADP) | H2O + NADP+ + Succinic semialdehyde → 2 H+ + NADPH + Succinate | cytosol | 1.2.1.79 | WP_093402010.1 or WP_093404676.1 or WP_093404845.1 or WP_093409640.1 or WP_093410624.1 or (WP_093404676.1 and WP_093410624.1) | -
Ornithine transaminase | 2-Oxoglutarate + Ornithine → L-Glutamate + L-Glutamate 5-semialdehyde | cytosol | 2.6.1.13 | WP_093405310.1 or WP_093406859.1 | -
Putrescine Transaminase | 2-Oxoglutarate + Putrescine → 4-Aminobutanal + L-Glutamate | cytosol | 2.6.1.82 | WP_093406859.1 | -
Aminobutyraldehyde dehydrogenase | 4-Aminobutanal + H2O + NAD+ → 4-Aminobutanoate + 2 H+ + NADH | cytosol | 1.2.1.3 | WP_093406198.1 | -
Adenosylmethionine decarboxylase | S-Adenosyl-L-methionine + H+ → S-Adenosylmethioninamine + CO2 | cytosol | 4.1.1.50 | - | -
Spermidine synthase | S-Adenosylmethioninamine + Putrescine → 5-Methylthioadenosine + H+ + Spermidine | cytosol | 2.5.1.16 | WP_093409067.1 | -
Methylthioadenosine nucleosidase | 5-Methylthioadenosine + H2O → 5-Methylthio-D-ribose + Adenine | cytosol | 3.2.2.9 | WP_093401841.1 | -
5  methylthioadenosine phosphorylase | 5-Methylthioadenosine + Phosphate → Adenine + 5-Methylthio-5-deoxy-D-ribose 1-phosphate | cytosol | 2.4.2.28 | WP_093409058.1 | -
5-methylthioribose-1-phosphate isomerase | 5-Methylthio-5-deoxy-D-ribose 1-phosphate ⇌ 5-Methylthio-5-deoxy-D-ribulose 1-phosphate | cytosol | 5.3.1.23 | - | -
5-Methylthio-5-deoxy-D-ribulose 1-phosphate dehydratase | 5-Methylthio-5-deoxy-D-ribulose 1-phosphate → H2O + 2,3-diketo-5-methylthio-1-phosphopentane | cytosol | 4.2.1.109 | - | -
2,3-diketo-5-methylthio-1-phosphopentane degradation reaction | 3 H2O + 2 NAD+ + 2,3-diketo-5-methylthio-1-phosphopentane → Formate + 4 H+ + 2 NADH + Phosphate + 2-keto-4-methylthiobutyrate | cytosol | - | - | -
Glutathionylspermidine synthetase | ATP + Reduced glutathione + Spermidine → ADP + Glutathionylspermidine + H+ + Phosphate | cytosol | 6.3.1.8, 6.3.1.9 | WP_093403464.1 | -
Glutathionylspermidine amidase | Glutathionylspermidine + H2O → Reduced glutathione + Spermidine | cytosol | 3.5.1.-, 3.5.1.78 | WP_093403464.1 | -
Aminopeptidase (pro-gly) | H2O + L-Prolinylglycine → Glycine + L-Proline | cytosol | - | WP_093401238.1 or WP_093404937.1 or WP_093408367.1 | -
Carbamoyl-phosphate synthase (glutamine-hydrolysing) | 2 ATP + L-Glutamine + H2O + Bicarbonate → 2 ADP + Carbamoyl phosphate + L-Glutamate + 2 H+ + Phosphate | cytosol | 6.3.5.5 | WP_093404337.1 or WP_093404340.1 | -